Organism: Kocuria sediminis. Proteins placed by automatic annotation (unreviewed entries).

Sub-pathway: acetyl-CoA from acetate
Step 1 of 2: acetate kinase (EC 2.7.2.1). Genes: ackA (GMA12_08845, A0A6N8GQY8)
  acetate + ATP = acetyl phosphate + ADP [RHEA:11352]
Step 2 of 2: phosphate acetyltransferase (EC 2.3.1.8). Genes: GMA12_08850 (A0A6N8GQL5)
  acetyl-CoA + phosphate = acetyl phosphate + CoA [RHEA:19521]

Pathway: acetyl-CoA biosynthesis (metabolic intermediate biosynthesis) in Kocuria sediminis.
